Pyridoxal 5'-phosphate salvage in Kerstersia gyiorum

Class: Cofactor metabolism. Proteins placed by automatic annotation (unreviewed entries).

Sub-pathway: pyridoxal 5'-phosphate from pyridoxine 5'-phosphate
Step 1 of 1: pyridoxal 5'-phosphate synthase (EC 1.4.3.5). Genes: pdxH (AAV32_15335, A0A171KP19)
  pyridoxine 5'-phosphate + O2 = pyridoxal 5'-phosphate + H2O2 [RHEA:15149]
  pyridoxamine 5'-phosphate + O2 + H2O = pyridoxal 5'-phosphate + H2O2 + NH4(+) [RHEA:15817]
